ecMitoYeast (mitoYeast-GEM): Reactions with no subsystem (part 31 of 33)
Organism: Saccharomyces cerevisiae S288C
4698 reactions and 1182 genes.

reaction | equation | compartment | EC | gene rule | PMID
1-phosphatidyl-1D-myo-inositol 4,5-bisphosphate (1-18:1, 2-16:1) transport, nucleus-cytoplasm | 1-phosphatidyl-1D-myo-inositol 4,5-bisphosphate (1-18:1, 2-16:1) [nucleus] → 1-phosphatidyl-1D-myo-inositol 4,5-bisphosphate (1-18:1, 2-16:1) [cytoplasm] | several | - | - | -
1-phosphatidyl-1D-myo-inositol 4,5-bisphosphate (1-16:0, 2-18:1) transport, cell envelope-cytoplasm | 1-phosphatidyl-1D-myo-inositol 4,5-bisphosphate (1-16:0, 2-18:1) [cell envelope] → 1-phosphatidyl-1D-myo-inositol 4,5-bisphosphate (1-16:0, 2-18:1) [cytoplasm] | several | - | - | -
1-phosphatidyl-1D-myo-inositol 4,5-bisphosphate (1-16:0, 2-18:1) transport, cell envelope-cytoplasm (reversible) | 1-phosphatidyl-1D-myo-inositol 4,5-bisphosphate (1-16:0, 2-18:1) [cytoplasm] → 1-phosphatidyl-1D-myo-inositol 4,5-bisphosphate (1-16:0, 2-18:1) [cell envelope] | several | - | - | -
1-phosphatidyl-1D-myo-inositol 4,5-bisphosphate (1-16:0, 2-18:1) transport, cell envelope-ER membrane | 1-phosphatidyl-1D-myo-inositol 4,5-bisphosphate (1-16:0, 2-18:1) [cell envelope] → 1-phosphatidyl-1D-myo-inositol 4,5-bisphosphate (1-16:0, 2-18:1) [endoplasmic reticulum membrane] | several | - | - | -
1-phosphatidyl-1D-myo-inositol 4,5-bisphosphate (1-16:0, 2-18:1) transport, cell envelope-ER membrane (reversible) | 1-phosphatidyl-1D-myo-inositol 4,5-bisphosphate (1-16:0, 2-18:1) [endoplasmic reticulum membrane] → 1-phosphatidyl-1D-myo-inositol 4,5-bisphosphate (1-16:0, 2-18:1) [cell envelope] | several | - | - | -
1-phosphatidyl-1D-myo-inositol 4,5-bisphosphate (1-16:0, 2-18:1) transport, nucleus-cytoplasm (reversible) | 1-phosphatidyl-1D-myo-inositol 4,5-bisphosphate (1-16:0, 2-18:1) [cytoplasm] → 1-phosphatidyl-1D-myo-inositol 4,5-bisphosphate (1-16:0, 2-18:1) [nucleus] | several | - | - | -
1-phosphatidyl-1D-myo-inositol 4,5-bisphosphate (1-16:0, 2-18:1) transport, nucleus-cytoplasm | 1-phosphatidyl-1D-myo-inositol 4,5-bisphosphate (1-16:0, 2-18:1) [nucleus] → 1-phosphatidyl-1D-myo-inositol 4,5-bisphosphate (1-16:0, 2-18:1) [cytoplasm] | several | - | - | -
1-phosphatidyl-1D-myo-inositol 4,5-bisphosphate (1-16:1, 2-18:1) transport, cell envelope-cytoplasm | 1-phosphatidyl-1D-myo-inositol 4,5-bisphosphate (1-16:1, 2-18:1) [cell envelope] → 1-phosphatidyl-1D-myo-inositol 4,5-bisphosphate (1-16:1, 2-18:1) [cytoplasm] | several | - | - | -
1-phosphatidyl-1D-myo-inositol 4,5-bisphosphate (1-16:1, 2-18:1) transport, cell envelope-cytoplasm (reversible) | 1-phosphatidyl-1D-myo-inositol 4,5-bisphosphate (1-16:1, 2-18:1) [cytoplasm] → 1-phosphatidyl-1D-myo-inositol 4,5-bisphosphate (1-16:1, 2-18:1) [cell envelope] | several | - | - | -
1-phosphatidyl-1D-myo-inositol 4,5-bisphosphate (1-16:1, 2-18:1) transport, cell envelope-ER membrane | 1-phosphatidyl-1D-myo-inositol 4,5-bisphosphate (1-16:1, 2-18:1) [cell envelope] → 1-phosphatidyl-1D-myo-inositol 4,5-bisphosphate (1-16:1, 2-18:1) [endoplasmic reticulum membrane] | several | - | - | -
1-phosphatidyl-1D-myo-inositol 4,5-bisphosphate (1-16:1, 2-18:1) transport, cell envelope-ER membrane (reversible) | 1-phosphatidyl-1D-myo-inositol 4,5-bisphosphate (1-16:1, 2-18:1) [endoplasmic reticulum membrane] → 1-phosphatidyl-1D-myo-inositol 4,5-bisphosphate (1-16:1, 2-18:1) [cell envelope] | several | - | - | -
1-phosphatidyl-1D-myo-inositol 4,5-bisphosphate (1-16:1, 2-18:1) transport, nucleus-cytoplasm (reversible) | 1-phosphatidyl-1D-myo-inositol 4,5-bisphosphate (1-16:1, 2-18:1) [cytoplasm] → 1-phosphatidyl-1D-myo-inositol 4,5-bisphosphate (1-16:1, 2-18:1) [nucleus] | several | - | - | -
1-phosphatidyl-1D-myo-inositol 4,5-bisphosphate (1-16:1, 2-18:1) transport, nucleus-cytoplasm | 1-phosphatidyl-1D-myo-inositol 4,5-bisphosphate (1-16:1, 2-18:1) [nucleus] → 1-phosphatidyl-1D-myo-inositol 4,5-bisphosphate (1-16:1, 2-18:1) [cytoplasm] | several | - | - | -
1-phosphatidyl-1D-myo-inositol 4,5-bisphosphate (1-18:0, 2-18:1) transport, cell envelope-cytoplasm | 1-phosphatidyl-1D-myo-inositol 4,5-bisphosphate (1-18:0, 2-18:1) [cell envelope] → 1-phosphatidyl-1D-myo-inositol 4,5-bisphosphate (1-18:0, 2-18:1) [cytoplasm] | several | - | - | -
1-phosphatidyl-1D-myo-inositol 4,5-bisphosphate (1-18:0, 2-18:1) transport, cell envelope-cytoplasm (reversible) | 1-phosphatidyl-1D-myo-inositol 4,5-bisphosphate (1-18:0, 2-18:1) [cytoplasm] → 1-phosphatidyl-1D-myo-inositol 4,5-bisphosphate (1-18:0, 2-18:1) [cell envelope] | several | - | - | -
1-phosphatidyl-1D-myo-inositol 4,5-bisphosphate (1-18:0, 2-18:1) transport, cell envelope-ER membrane | 1-phosphatidyl-1D-myo-inositol 4,5-bisphosphate (1-18:0, 2-18:1) [cell envelope] → 1-phosphatidyl-1D-myo-inositol 4,5-bisphosphate (1-18:0, 2-18:1) [endoplasmic reticulum membrane] | several | - | - | -
1-phosphatidyl-1D-myo-inositol 4,5-bisphosphate (1-18:0, 2-18:1) transport, cell envelope-ER membrane (reversible) | 1-phosphatidyl-1D-myo-inositol 4,5-bisphosphate (1-18:0, 2-18:1) [endoplasmic reticulum membrane] → 1-phosphatidyl-1D-myo-inositol 4,5-bisphosphate (1-18:0, 2-18:1) [cell envelope] | several | - | - | -
1-phosphatidyl-1D-myo-inositol 4,5-bisphosphate (1-18:0, 2-18:1) transport, nucleus-cytoplasm (reversible) | 1-phosphatidyl-1D-myo-inositol 4,5-bisphosphate (1-18:0, 2-18:1) [cytoplasm] → 1-phosphatidyl-1D-myo-inositol 4,5-bisphosphate (1-18:0, 2-18:1) [nucleus] | several | - | - | -
1-phosphatidyl-1D-myo-inositol 4,5-bisphosphate (1-18:0, 2-18:1) transport, nucleus-cytoplasm | 1-phosphatidyl-1D-myo-inositol 4,5-bisphosphate (1-18:0, 2-18:1) [nucleus] → 1-phosphatidyl-1D-myo-inositol 4,5-bisphosphate (1-18:0, 2-18:1) [cytoplasm] | several | - | - | -
1-phosphatidyl-1D-myo-inositol 4,5-bisphosphate (1-18:1, 2-18:1) transport, cell envelope-cytoplasm | 1-phosphatidyl-1D-myo-inositol 4,5-bisphosphate (1-18:1, 2-18:1) [cell envelope] → 1-phosphatidyl-1D-myo-inositol 4,5-bisphosphate (1-18:1, 2-18:1) [cytoplasm] | several | - | - | -
1-phosphatidyl-1D-myo-inositol 4,5-bisphosphate (1-18:1, 2-18:1) transport, cell envelope-cytoplasm (reversible) | 1-phosphatidyl-1D-myo-inositol 4,5-bisphosphate (1-18:1, 2-18:1) [cytoplasm] → 1-phosphatidyl-1D-myo-inositol 4,5-bisphosphate (1-18:1, 2-18:1) [cell envelope] | several | - | - | -
1-phosphatidyl-1D-myo-inositol 4,5-bisphosphate (1-18:1, 2-18:1) transport, cell envelope-ER membrane | 1-phosphatidyl-1D-myo-inositol 4,5-bisphosphate (1-18:1, 2-18:1) [cell envelope] → 1-phosphatidyl-1D-myo-inositol 4,5-bisphosphate (1-18:1, 2-18:1) [endoplasmic reticulum membrane] | several | - | - | -
1-phosphatidyl-1D-myo-inositol 4,5-bisphosphate (1-18:1, 2-18:1) transport, cell envelope-ER membrane (reversible) | 1-phosphatidyl-1D-myo-inositol 4,5-bisphosphate (1-18:1, 2-18:1) [endoplasmic reticulum membrane] → 1-phosphatidyl-1D-myo-inositol 4,5-bisphosphate (1-18:1, 2-18:1) [cell envelope] | several | - | - | -
1-phosphatidyl-1D-myo-inositol 4,5-bisphosphate (1-18:1, 2-18:1) transport, nucleus-cytoplasm (reversible) | 1-phosphatidyl-1D-myo-inositol 4,5-bisphosphate (1-18:1, 2-18:1) [cytoplasm] → 1-phosphatidyl-1D-myo-inositol 4,5-bisphosphate (1-18:1, 2-18:1) [nucleus] | several | - | - | -
1-phosphatidyl-1D-myo-inositol 4,5-bisphosphate (1-18:1, 2-18:1) transport, nucleus-cytoplasm | 1-phosphatidyl-1D-myo-inositol 4,5-bisphosphate (1-18:1, 2-18:1) [nucleus] → 1-phosphatidyl-1D-myo-inositol 4,5-bisphosphate (1-18:1, 2-18:1) [cytoplasm] | several | - | - | -
1-phosphatidyl-1D-myo-inositol 4-phosphate (1-16:0, 2-16:1) transport, cell envelope-cytoplasm | 1-phosphatidyl-1D-myo-inositol 4-phosphate (1-16:0, 2-16:1) [cell envelope] → 1-phosphatidyl-1D-myo-inositol 4-phosphate (1-16:0, 2-16:1) [cytoplasm] | several | - | - | -
1-phosphatidyl-1D-myo-inositol 4-phosphate (1-16:0, 2-16:1) transport, cell envelope-cytoplasm (reversible) | 1-phosphatidyl-1D-myo-inositol 4-phosphate (1-16:0, 2-16:1) [cytoplasm] → 1-phosphatidyl-1D-myo-inositol 4-phosphate (1-16:0, 2-16:1) [cell envelope] | several | - | - | -
1-phosphatidyl-1D-myo-inositol 4-phosphate (1-16:0, 2-16:1) transport, cell envelope-ER membrane | 1-phosphatidyl-1D-myo-inositol 4-phosphate (1-16:0, 2-16:1) [cell envelope] → 1-phosphatidyl-1D-myo-inositol 4-phosphate (1-16:0, 2-16:1) [endoplasmic reticulum membrane] | several | - | - | -
1-phosphatidyl-1D-myo-inositol 4-phosphate (1-16:0, 2-16:1) transport, cell envelope-ER membrane (reversible) | 1-phosphatidyl-1D-myo-inositol 4-phosphate (1-16:0, 2-16:1) [endoplasmic reticulum membrane] → 1-phosphatidyl-1D-myo-inositol 4-phosphate (1-16:0, 2-16:1) [cell envelope] | several | - | - | -
1-phosphatidyl-1D-myo-inositol 4-phosphate (1-16:1, 2-16:1) transport, cell envelope-cytoplasm | 1-phosphatidyl-1D-myo-inositol 4-phosphate (1-16:1, 2-16:1) [cell envelope] → 1-phosphatidyl-1D-myo-inositol 4-phosphate (1-16:1, 2-16:1) [cytoplasm] | several | - | - | -
1-phosphatidyl-1D-myo-inositol 4-phosphate (1-16:1, 2-16:1) transport, cell envelope-cytoplasm (reversible) | 1-phosphatidyl-1D-myo-inositol 4-phosphate (1-16:1, 2-16:1) [cytoplasm] → 1-phosphatidyl-1D-myo-inositol 4-phosphate (1-16:1, 2-16:1) [cell envelope] | several | - | - | -
1-phosphatidyl-1D-myo-inositol 4-phosphate (1-16:1, 2-16:1) transport, cell envelope-ER membrane | 1-phosphatidyl-1D-myo-inositol 4-phosphate (1-16:1, 2-16:1) [cell envelope] → 1-phosphatidyl-1D-myo-inositol 4-phosphate (1-16:1, 2-16:1) [endoplasmic reticulum membrane] | several | - | - | -
1-phosphatidyl-1D-myo-inositol 4-phosphate (1-16:1, 2-16:1) transport, cell envelope-ER membrane (reversible) | 1-phosphatidyl-1D-myo-inositol 4-phosphate (1-16:1, 2-16:1) [endoplasmic reticulum membrane] → 1-phosphatidyl-1D-myo-inositol 4-phosphate (1-16:1, 2-16:1) [cell envelope] | several | - | - | -
1-phosphatidyl-1D-myo-inositol 4-phosphate (1-18:0, 2-16:1) transport, cell envelope-cytoplasm | 1-phosphatidyl-1D-myo-inositol 4-phosphate (1-18:0, 2-16:1) [cell envelope] → 1-phosphatidyl-1D-myo-inositol 4-phosphate (1-18:0, 2-16:1) [cytoplasm] | several | - | - | -
1-phosphatidyl-1D-myo-inositol 4-phosphate (1-18:0, 2-16:1) transport, cell envelope-cytoplasm (reversible) | 1-phosphatidyl-1D-myo-inositol 4-phosphate (1-18:0, 2-16:1) [cytoplasm] → 1-phosphatidyl-1D-myo-inositol 4-phosphate (1-18:0, 2-16:1) [cell envelope] | several | - | - | -
1-phosphatidyl-1D-myo-inositol 4-phosphate (1-18:0, 2-16:1) transport, cell envelope-ER membrane | 1-phosphatidyl-1D-myo-inositol 4-phosphate (1-18:0, 2-16:1) [cell envelope] → 1-phosphatidyl-1D-myo-inositol 4-phosphate (1-18:0, 2-16:1) [endoplasmic reticulum membrane] | several | - | - | -
1-phosphatidyl-1D-myo-inositol 4-phosphate (1-18:0, 2-16:1) transport, cell envelope-ER membrane (reversible) | 1-phosphatidyl-1D-myo-inositol 4-phosphate (1-18:0, 2-16:1) [endoplasmic reticulum membrane] → 1-phosphatidyl-1D-myo-inositol 4-phosphate (1-18:0, 2-16:1) [cell envelope] | several | - | - | -
1-phosphatidyl-1D-myo-inositol 4-phosphate (1-18:1, 2-16:1) transport, cell envelope-cytoplasm | 1-phosphatidyl-1D-myo-inositol 4-phosphate (1-18:1, 2-16:1) [cell envelope] → 1-phosphatidyl-1D-myo-inositol 4-phosphate (1-18:1, 2-16:1) [cytoplasm] | several | - | - | -
1-phosphatidyl-1D-myo-inositol 4-phosphate (1-18:1, 2-16:1) transport, cell envelope-cytoplasm (reversible) | 1-phosphatidyl-1D-myo-inositol 4-phosphate (1-18:1, 2-16:1) [cytoplasm] → 1-phosphatidyl-1D-myo-inositol 4-phosphate (1-18:1, 2-16:1) [cell envelope] | several | - | - | -
1-phosphatidyl-1D-myo-inositol 4-phosphate (1-18:1, 2-16:1) transport, cell envelope-ER membrane | 1-phosphatidyl-1D-myo-inositol 4-phosphate (1-18:1, 2-16:1) [cell envelope] → 1-phosphatidyl-1D-myo-inositol 4-phosphate (1-18:1, 2-16:1) [endoplasmic reticulum membrane] | several | - | - | -
1-phosphatidyl-1D-myo-inositol 4-phosphate (1-18:1, 2-16:1) transport, cell envelope-ER membrane (reversible) | 1-phosphatidyl-1D-myo-inositol 4-phosphate (1-18:1, 2-16:1) [endoplasmic reticulum membrane] → 1-phosphatidyl-1D-myo-inositol 4-phosphate (1-18:1, 2-16:1) [cell envelope] | several | - | - | -
1-phosphatidyl-1D-myo-inositol 4-phosphate (1-16:0, 2-18:1) transport, cell envelope-cytoplasm | 1-phosphatidyl-1D-myo-inositol 4-phosphate (1-16:0, 2-18:1) [cell envelope] → 1-phosphatidyl-1D-myo-inositol 4-phosphate (1-16:0, 2-18:1) [cytoplasm] | several | - | - | -
1-phosphatidyl-1D-myo-inositol 4-phosphate (1-16:0, 2-18:1) transport, cell envelope-cytoplasm (reversible) | 1-phosphatidyl-1D-myo-inositol 4-phosphate (1-16:0, 2-18:1) [cytoplasm] → 1-phosphatidyl-1D-myo-inositol 4-phosphate (1-16:0, 2-18:1) [cell envelope] | several | - | - | -
1-phosphatidyl-1D-myo-inositol 4-phosphate (1-16:0, 2-18:1) transport, cell envelope-ER membrane | 1-phosphatidyl-1D-myo-inositol 4-phosphate (1-16:0, 2-18:1) [cell envelope] → 1-phosphatidyl-1D-myo-inositol 4-phosphate (1-16:0, 2-18:1) [endoplasmic reticulum membrane] | several | - | - | -
1-phosphatidyl-1D-myo-inositol 4-phosphate (1-16:0, 2-18:1) transport, cell envelope-ER membrane (reversible) | 1-phosphatidyl-1D-myo-inositol 4-phosphate (1-16:0, 2-18:1) [endoplasmic reticulum membrane] → 1-phosphatidyl-1D-myo-inositol 4-phosphate (1-16:0, 2-18:1) [cell envelope] | several | - | - | -
1-phosphatidyl-1D-myo-inositol 4-phosphate (1-16:1, 2-18:1) transport, cell envelope-cytoplasm | 1-phosphatidyl-1D-myo-inositol 4-phosphate (1-16:1, 2-18:1) [cell envelope] → 1-phosphatidyl-1D-myo-inositol 4-phosphate (1-16:1, 2-18:1) [cytoplasm] | several | - | - | -
1-phosphatidyl-1D-myo-inositol 4-phosphate (1-16:1, 2-18:1) transport, cell envelope-cytoplasm (reversible) | 1-phosphatidyl-1D-myo-inositol 4-phosphate (1-16:1, 2-18:1) [cytoplasm] → 1-phosphatidyl-1D-myo-inositol 4-phosphate (1-16:1, 2-18:1) [cell envelope] | several | - | - | -
1-phosphatidyl-1D-myo-inositol 4-phosphate (1-16:1, 2-18:1) transport, cell envelope-ER membrane | 1-phosphatidyl-1D-myo-inositol 4-phosphate (1-16:1, 2-18:1) [cell envelope] → 1-phosphatidyl-1D-myo-inositol 4-phosphate (1-16:1, 2-18:1) [endoplasmic reticulum membrane] | several | - | - | -
1-phosphatidyl-1D-myo-inositol 4-phosphate (1-16:1, 2-18:1) transport, cell envelope-ER membrane (reversible) | 1-phosphatidyl-1D-myo-inositol 4-phosphate (1-16:1, 2-18:1) [endoplasmic reticulum membrane] → 1-phosphatidyl-1D-myo-inositol 4-phosphate (1-16:1, 2-18:1) [cell envelope] | several | - | - | -
1-phosphatidyl-1D-myo-inositol 4-phosphate (1-18:0, 2-18:1) transport, cell envelope-cytoplasm | 1-phosphatidyl-1D-myo-inositol 4-phosphate (1-18:0, 2-18:1) [cell envelope] → 1-phosphatidyl-1D-myo-inositol 4-phosphate (1-18:0, 2-18:1) [cytoplasm] | several | - | - | -
1-phosphatidyl-1D-myo-inositol 4-phosphate (1-18:0, 2-18:1) transport, cell envelope-cytoplasm (reversible) | 1-phosphatidyl-1D-myo-inositol 4-phosphate (1-18:0, 2-18:1) [cytoplasm] → 1-phosphatidyl-1D-myo-inositol 4-phosphate (1-18:0, 2-18:1) [cell envelope] | several | - | - | -
1-phosphatidyl-1D-myo-inositol 4-phosphate (1-18:0, 2-18:1) transport, cell envelope-ER membrane | 1-phosphatidyl-1D-myo-inositol 4-phosphate (1-18:0, 2-18:1) [cell envelope] → 1-phosphatidyl-1D-myo-inositol 4-phosphate (1-18:0, 2-18:1) [endoplasmic reticulum membrane] | several | - | - | -
1-phosphatidyl-1D-myo-inositol 4-phosphate (1-18:0, 2-18:1) transport, cell envelope-ER membrane (reversible) | 1-phosphatidyl-1D-myo-inositol 4-phosphate (1-18:0, 2-18:1) [endoplasmic reticulum membrane] → 1-phosphatidyl-1D-myo-inositol 4-phosphate (1-18:0, 2-18:1) [cell envelope] | several | - | - | -
1-phosphatidyl-1D-myo-inositol 4-phosphate (1-18:1, 2-18:1) transport, cell envelope-cytoplasm | 1-phosphatidyl-1D-myo-inositol 4-phosphate (1-18:1, 2-18:1) [cell envelope] → 1-phosphatidyl-1D-myo-inositol 4-phosphate (1-18:1, 2-18:1) [cytoplasm] | several | - | - | -
1-phosphatidyl-1D-myo-inositol 4-phosphate (1-18:1, 2-18:1) transport, cell envelope-cytoplasm (reversible) | 1-phosphatidyl-1D-myo-inositol 4-phosphate (1-18:1, 2-18:1) [cytoplasm] → 1-phosphatidyl-1D-myo-inositol 4-phosphate (1-18:1, 2-18:1) [cell envelope] | several | - | - | -
1-phosphatidyl-1D-myo-inositol 4-phosphate (1-18:1, 2-18:1) transport, cell envelope-ER membrane | 1-phosphatidyl-1D-myo-inositol 4-phosphate (1-18:1, 2-18:1) [cell envelope] → 1-phosphatidyl-1D-myo-inositol 4-phosphate (1-18:1, 2-18:1) [endoplasmic reticulum membrane] | several | - | - | -
1-phosphatidyl-1D-myo-inositol 4-phosphate (1-18:1, 2-18:1) transport, cell envelope-ER membrane (reversible) | 1-phosphatidyl-1D-myo-inositol 4-phosphate (1-18:1, 2-18:1) [endoplasmic reticulum membrane] → 1-phosphatidyl-1D-myo-inositol 4-phosphate (1-18:1, 2-18:1) [cell envelope] | several | - | - | -
1-phosphatidyl-1D-myo-inositol 3,5-bisphosphate (1-16:0, 2-16:1) transport, vacuolar membrane-cytoplasm | 1-phosphatidyl-1D-myo-inositol 3,5-bisphosphate (1-16:0, 2-16:1) [vacuolar membrane] → 1-phosphatidyl-1D-myo-inositol 3,5-bisphosphate (1-16:0, 2-16:1) [cytoplasm] | several | - | - | -
1-phosphatidyl-1D-myo-inositol 3,5-bisphosphate (1-16:0, 2-16:1) transport, vacuolar membrane-cytoplasm (reversible) | 1-phosphatidyl-1D-myo-inositol 3,5-bisphosphate (1-16:0, 2-16:1) [cytoplasm] → 1-phosphatidyl-1D-myo-inositol 3,5-bisphosphate (1-16:0, 2-16:1) [vacuolar membrane] | several | - | - | -
1-phosphatidyl-1D-myo-inositol 3,5-bisphosphate (1-16:0, 2-16:1) transport, vacuolar membrane-cell envelope | 1-phosphatidyl-1D-myo-inositol 3,5-bisphosphate (1-16:0, 2-16:1) [vacuolar membrane] → 1-phosphatidyl-1D-myo-inositol 3,5-bisphosphate (1-16:0, 2-16:1) [cell envelope] | several | - | - | -
1-phosphatidyl-1D-myo-inositol 3,5-bisphosphate (1-16:0, 2-16:1) transport, vacuolar membrane-cell envelope (reversible) | 1-phosphatidyl-1D-myo-inositol 3,5-bisphosphate (1-16:0, 2-16:1) [cell envelope] → 1-phosphatidyl-1D-myo-inositol 3,5-bisphosphate (1-16:0, 2-16:1) [vacuolar membrane] | several | - | - | -
1-phosphatidyl-1D-myo-inositol 3,5-bisphosphate (1-16:1, 2-16:1) transport, vacuolar membrane-cytoplasm | 1-phosphatidyl-1D-myo-inositol 3,5-bisphosphate (1-16:1, 2-16:1) [vacuolar membrane] → 1-phosphatidyl-1D-myo-inositol 3,5-bisphosphate (1-16:1, 2-16:1) [cytoplasm] | several | - | - | -
1-phosphatidyl-1D-myo-inositol 3,5-bisphosphate (1-16:1, 2-16:1) transport, vacuolar membrane-cytoplasm (reversible) | 1-phosphatidyl-1D-myo-inositol 3,5-bisphosphate (1-16:1, 2-16:1) [cytoplasm] → 1-phosphatidyl-1D-myo-inositol 3,5-bisphosphate (1-16:1, 2-16:1) [vacuolar membrane] | several | - | - | -
1-phosphatidyl-1D-myo-inositol 3,5-bisphosphate (1-16:1, 2-16:1) transport, vacuolar membrane-cell envelope | 1-phosphatidyl-1D-myo-inositol 3,5-bisphosphate (1-16:1, 2-16:1) [vacuolar membrane] → 1-phosphatidyl-1D-myo-inositol 3,5-bisphosphate (1-16:1, 2-16:1) [cell envelope] | several | - | - | -
1-phosphatidyl-1D-myo-inositol 3,5-bisphosphate (1-16:1, 2-16:1) transport, vacuolar membrane-cell envelope (reversible) | 1-phosphatidyl-1D-myo-inositol 3,5-bisphosphate (1-16:1, 2-16:1) [cell envelope] → 1-phosphatidyl-1D-myo-inositol 3,5-bisphosphate (1-16:1, 2-16:1) [vacuolar membrane] | several | - | - | -
1-phosphatidyl-1D-myo-inositol 3,5-bisphosphate (1-18:0, 2-16:1) transport, vacuolar membrane-cytoplasm | 1-phosphatidyl-1D-myo-inositol 3,5-bisphosphate (1-18:0, 2-16:1) [vacuolar membrane] → 1-phosphatidyl-1D-myo-inositol 3,5-bisphosphate (1-18:0, 2-16:1) [cytoplasm] | several | - | - | -
1-phosphatidyl-1D-myo-inositol 3,5-bisphosphate (1-18:0, 2-16:1) transport, vacuolar membrane-cytoplasm (reversible) | 1-phosphatidyl-1D-myo-inositol 3,5-bisphosphate (1-18:0, 2-16:1) [cytoplasm] → 1-phosphatidyl-1D-myo-inositol 3,5-bisphosphate (1-18:0, 2-16:1) [vacuolar membrane] | several | - | - | -
1-phosphatidyl-1D-myo-inositol 3,5-bisphosphate (1-18:0, 2-16:1) transport, vacuolar membrane-cell envelope | 1-phosphatidyl-1D-myo-inositol 3,5-bisphosphate (1-18:0, 2-16:1) [vacuolar membrane] → 1-phosphatidyl-1D-myo-inositol 3,5-bisphosphate (1-18:0, 2-16:1) [cell envelope] | several | - | - | -
1-phosphatidyl-1D-myo-inositol 3,5-bisphosphate (1-18:0, 2-16:1) transport, vacuolar membrane-cell envelope (reversible) | 1-phosphatidyl-1D-myo-inositol 3,5-bisphosphate (1-18:0, 2-16:1) [cell envelope] → 1-phosphatidyl-1D-myo-inositol 3,5-bisphosphate (1-18:0, 2-16:1) [vacuolar membrane] | several | - | - | -
1-phosphatidyl-1D-myo-inositol 3,5-bisphosphate (1-18:1, 2-16:1) transport, vacuolar membrane-cytoplasm | 1-phosphatidyl-1D-myo-inositol 3,5-bisphosphate (1-18:1, 2-16:1) [vacuolar membrane] → 1-phosphatidyl-1D-myo-inositol 3,5-bisphosphate (1-18:1, 2-16:1) [cytoplasm] | several | - | - | -
1-phosphatidyl-1D-myo-inositol 3,5-bisphosphate (1-18:1, 2-16:1) transport, vacuolar membrane-cytoplasm (reversible) | 1-phosphatidyl-1D-myo-inositol 3,5-bisphosphate (1-18:1, 2-16:1) [cytoplasm] → 1-phosphatidyl-1D-myo-inositol 3,5-bisphosphate (1-18:1, 2-16:1) [vacuolar membrane] | several | - | - | -
1-phosphatidyl-1D-myo-inositol 3,5-bisphosphate (1-18:1, 2-16:1) transport, vacuolar membrane-cell envelope | 1-phosphatidyl-1D-myo-inositol 3,5-bisphosphate (1-18:1, 2-16:1) [vacuolar membrane] → 1-phosphatidyl-1D-myo-inositol 3,5-bisphosphate (1-18:1, 2-16:1) [cell envelope] | several | - | - | -
1-phosphatidyl-1D-myo-inositol 3,5-bisphosphate (1-18:1, 2-16:1) transport, vacuolar membrane-cell envelope (reversible) | 1-phosphatidyl-1D-myo-inositol 3,5-bisphosphate (1-18:1, 2-16:1) [cell envelope] → 1-phosphatidyl-1D-myo-inositol 3,5-bisphosphate (1-18:1, 2-16:1) [vacuolar membrane] | several | - | - | -
1-phosphatidyl-1D-myo-inositol 3,5-bisphosphate (1-16:0, 2-18:1) transport, vacuolar membrane-cytoplasm | 1-phosphatidyl-1D-myo-inositol 3,5-bisphosphate (1-16:0, 2-18:1) [vacuolar membrane] → 1-phosphatidyl-1D-myo-inositol 3,5-bisphosphate (1-16:0, 2-18:1) [cytoplasm] | several | - | - | -
1-phosphatidyl-1D-myo-inositol 3,5-bisphosphate (1-16:0, 2-18:1) transport, vacuolar membrane-cytoplasm (reversible) | 1-phosphatidyl-1D-myo-inositol 3,5-bisphosphate (1-16:0, 2-18:1) [cytoplasm] → 1-phosphatidyl-1D-myo-inositol 3,5-bisphosphate (1-16:0, 2-18:1) [vacuolar membrane] | several | - | - | -
1-phosphatidyl-1D-myo-inositol 3,5-bisphosphate (1-16:0, 2-18:1) transport, vacuolar membrane-cell envelope | 1-phosphatidyl-1D-myo-inositol 3,5-bisphosphate (1-16:0, 2-18:1) [vacuolar membrane] → 1-phosphatidyl-1D-myo-inositol 3,5-bisphosphate (1-16:0, 2-18:1) [cell envelope] | several | - | - | -
1-phosphatidyl-1D-myo-inositol 3,5-bisphosphate (1-16:0, 2-18:1) transport, vacuolar membrane-cell envelope (reversible) | 1-phosphatidyl-1D-myo-inositol 3,5-bisphosphate (1-16:0, 2-18:1) [cell envelope] → 1-phosphatidyl-1D-myo-inositol 3,5-bisphosphate (1-16:0, 2-18:1) [vacuolar membrane] | several | - | - | -
1-phosphatidyl-1D-myo-inositol 3,5-bisphosphate (1-16:1, 2-18:1) transport, vacuolar membrane-cytoplasm | 1-phosphatidyl-1D-myo-inositol 3,5-bisphosphate (1-16:1, 2-18:1) [vacuolar membrane] → 1-phosphatidyl-1D-myo-inositol 3,5-bisphosphate (1-16:1, 2-18:1) [cytoplasm] | several | - | - | -
1-phosphatidyl-1D-myo-inositol 3,5-bisphosphate (1-16:1, 2-18:1) transport, vacuolar membrane-cytoplasm (reversible) | 1-phosphatidyl-1D-myo-inositol 3,5-bisphosphate (1-16:1, 2-18:1) [cytoplasm] → 1-phosphatidyl-1D-myo-inositol 3,5-bisphosphate (1-16:1, 2-18:1) [vacuolar membrane] | several | - | - | -
1-phosphatidyl-1D-myo-inositol 3,5-bisphosphate (1-16:1, 2-18:1) transport, vacuolar membrane-cell envelope | 1-phosphatidyl-1D-myo-inositol 3,5-bisphosphate (1-16:1, 2-18:1) [vacuolar membrane] → 1-phosphatidyl-1D-myo-inositol 3,5-bisphosphate (1-16:1, 2-18:1) [cell envelope] | several | - | - | -
1-phosphatidyl-1D-myo-inositol 3,5-bisphosphate (1-16:1, 2-18:1) transport, vacuolar membrane-cell envelope (reversible) | 1-phosphatidyl-1D-myo-inositol 3,5-bisphosphate (1-16:1, 2-18:1) [cell envelope] → 1-phosphatidyl-1D-myo-inositol 3,5-bisphosphate (1-16:1, 2-18:1) [vacuolar membrane] | several | - | - | -
1-phosphatidyl-1D-myo-inositol 3,5-bisphosphate (1-18:0, 2-18:1) transport, vacuolar membrane-cytoplasm | 1-phosphatidyl-1D-myo-inositol 3,5-bisphosphate (1-18:0, 2-18:1) [vacuolar membrane] → 1-phosphatidyl-1D-myo-inositol 3,5-bisphosphate (1-18:0, 2-18:1) [cytoplasm] | several | - | - | -
1-phosphatidyl-1D-myo-inositol 3,5-bisphosphate (1-18:0, 2-18:1) transport, vacuolar membrane-cytoplasm (reversible) | 1-phosphatidyl-1D-myo-inositol 3,5-bisphosphate (1-18:0, 2-18:1) [cytoplasm] → 1-phosphatidyl-1D-myo-inositol 3,5-bisphosphate (1-18:0, 2-18:1) [vacuolar membrane] | several | - | - | -
1-phosphatidyl-1D-myo-inositol 3,5-bisphosphate (1-18:0, 2-18:1) transport, vacuolar membrane-cell envelope | 1-phosphatidyl-1D-myo-inositol 3,5-bisphosphate (1-18:0, 2-18:1) [vacuolar membrane] → 1-phosphatidyl-1D-myo-inositol 3,5-bisphosphate (1-18:0, 2-18:1) [cell envelope] | several | - | - | -
1-phosphatidyl-1D-myo-inositol 3,5-bisphosphate (1-18:0, 2-18:1) transport, vacuolar membrane-cell envelope (reversible) | 1-phosphatidyl-1D-myo-inositol 3,5-bisphosphate (1-18:0, 2-18:1) [cell envelope] → 1-phosphatidyl-1D-myo-inositol 3,5-bisphosphate (1-18:0, 2-18:1) [vacuolar membrane] | several | - | - | -
1-phosphatidyl-1D-myo-inositol 3,5-bisphosphate (1-18:1, 2-18:1) transport, vacuolar membrane-cytoplasm | 1-phosphatidyl-1D-myo-inositol 3,5-bisphosphate (1-18:1, 2-18:1) [vacuolar membrane] → 1-phosphatidyl-1D-myo-inositol 3,5-bisphosphate (1-18:1, 2-18:1) [cytoplasm] | several | - | - | -
1-phosphatidyl-1D-myo-inositol 3,5-bisphosphate (1-18:1, 2-18:1) transport, vacuolar membrane-cytoplasm (reversible) | 1-phosphatidyl-1D-myo-inositol 3,5-bisphosphate (1-18:1, 2-18:1) [cytoplasm] → 1-phosphatidyl-1D-myo-inositol 3,5-bisphosphate (1-18:1, 2-18:1) [vacuolar membrane] | several | - | - | -
1-phosphatidyl-1D-myo-inositol 3,5-bisphosphate (1-18:1, 2-18:1) transport, vacuolar membrane-cell envelope | 1-phosphatidyl-1D-myo-inositol 3,5-bisphosphate (1-18:1, 2-18:1) [vacuolar membrane] → 1-phosphatidyl-1D-myo-inositol 3,5-bisphosphate (1-18:1, 2-18:1) [cell envelope] | several | - | - | -
1-phosphatidyl-1D-myo-inositol 3,5-bisphosphate (1-18:1, 2-18:1) transport, vacuolar membrane-cell envelope (reversible) | 1-phosphatidyl-1D-myo-inositol 3,5-bisphosphate (1-18:1, 2-18:1) [cell envelope] → 1-phosphatidyl-1D-myo-inositol 3,5-bisphosphate (1-18:1, 2-18:1) [vacuolar membrane] | several | - | - | -
TAG (1-16:0, 2-16:1, 3-16:0) transport, ER membrane-lipid particle | triglyceride (1-16:0, 2-16:1, 3-16:0) [endoplasmic reticulum membrane] → triglyceride (1-16:0, 2-16:1, 3-16:0) [lipid particle] | several | - | - | -
TAG (1-16:0, 2-16:1, 3-16:0) transport, ER membrane-lipid particle (reversible) | triglyceride (1-16:0, 2-16:1, 3-16:0) [lipid particle] → triglyceride (1-16:0, 2-16:1, 3-16:0) [endoplasmic reticulum membrane] | several | - | - | -
TAG (1-16:0, 2-16:1, 3-16:1) transport, ER membrane-lipid particle | triglyceride (1-16:0, 2-16:1, 3-16:1) [endoplasmic reticulum membrane] → triglyceride (1-16:0, 2-16:1, 3-16:1) [lipid particle] | several | - | - | -
TAG (1-16:0, 2-16:1, 3-16:1) transport, ER membrane-lipid particle (reversible) | triglyceride (1-16:0, 2-16:1, 3-16:1) [lipid particle] → triglyceride (1-16:0, 2-16:1, 3-16:1) [endoplasmic reticulum membrane] | several | - | - | -
TAG (1-16:0, 2-16:1, 3-18:0) transport, ER membrane-lipid particle | triglyceride (1-16:0, 2-16:1, 3-18:0) [endoplasmic reticulum membrane] → triglyceride (1-16:0, 2-16:1, 3-18:0) [lipid particle] | several | - | - | -
TAG (1-16:0, 2-16:1, 3-18:0) transport, ER membrane-lipid particle (reversible) | triglyceride (1-16:0, 2-16:1, 3-18:0) [lipid particle] → triglyceride (1-16:0, 2-16:1, 3-18:0) [endoplasmic reticulum membrane] | several | - | - | -
TAG (1-16:0, 2-16:1, 3-18:1) transport, ER membrane-lipid particle | triglyceride (1-16:0, 2-16:1, 3-18:1) [endoplasmic reticulum membrane] → triglyceride (1-16:0, 2-16:1, 3-18:1) [lipid particle] | several | - | - | -
TAG (1-16:0, 2-16:1, 3-18:1) transport, ER membrane-lipid particle (reversible) | triglyceride (1-16:0, 2-16:1, 3-18:1) [lipid particle] → triglyceride (1-16:0, 2-16:1, 3-18:1) [endoplasmic reticulum membrane] | several | - | - | -
TAG (1-16:1, 2-16:1, 3-16:0) transport, ER membrane-lipid particle | triglyceride (1-16:1, 2-16:1, 3-16:0) [endoplasmic reticulum membrane] → triglyceride (1-16:1, 2-16:1, 3-16:0) [lipid particle] | several | - | - | -
TAG (1-16:1, 2-16:1, 3-16:0) transport, ER membrane-lipid particle (reversible) | triglyceride (1-16:1, 2-16:1, 3-16:0) [lipid particle] → triglyceride (1-16:1, 2-16:1, 3-16:0) [endoplasmic reticulum membrane] | several | - | - | -
TAG (1-16:1, 2-16:1, 3-16:1) transport, ER membrane-lipid particle | triglyceride (1-16:1, 2-16:1, 3-16:1) [endoplasmic reticulum membrane] → triglyceride (1-16:1, 2-16:1, 3-16:1) [lipid particle] | several | - | - | -
TAG (1-16:1, 2-16:1, 3-16:1) transport, ER membrane-lipid particle (reversible) | triglyceride (1-16:1, 2-16:1, 3-16:1) [lipid particle] → triglyceride (1-16:1, 2-16:1, 3-16:1) [endoplasmic reticulum membrane] | several | - | - | -
TAG (1-16:1, 2-16:1, 3-18:0) transport, ER membrane-lipid particle | triglyceride (1-16:1, 2-16:1, 3-18:0) [endoplasmic reticulum membrane] → triglyceride (1-16:1, 2-16:1, 3-18:0) [lipid particle] | several | - | - | -
TAG (1-16:1, 2-16:1, 3-18:0) transport, ER membrane-lipid particle (reversible) | triglyceride (1-16:1, 2-16:1, 3-18:0) [lipid particle] → triglyceride (1-16:1, 2-16:1, 3-18:0) [endoplasmic reticulum membrane] | several | - | - | -
TAG (1-16:1, 2-16:1, 3-18:1) transport, ER membrane-lipid particle | triglyceride (1-16:1, 2-16:1, 3-18:1) [endoplasmic reticulum membrane] → triglyceride (1-16:1, 2-16:1, 3-18:1) [lipid particle] | several | - | - | -
TAG (1-16:1, 2-16:1, 3-18:1) transport, ER membrane-lipid particle (reversible) | triglyceride (1-16:1, 2-16:1, 3-18:1) [lipid particle] → triglyceride (1-16:1, 2-16:1, 3-18:1) [endoplasmic reticulum membrane] | several | - | - | -
TAG (1-18:0, 2-16:1, 3-16:0) transport, ER membrane-lipid particle | triglyceride (1-18:0, 2-16:1, 3-16:0) [endoplasmic reticulum membrane] → triglyceride (1-18:0, 2-16:1, 3-16:0) [lipid particle] | several | - | - | -
TAG (1-18:0, 2-16:1, 3-16:0) transport, ER membrane-lipid particle (reversible) | triglyceride (1-18:0, 2-16:1, 3-16:0) [lipid particle] → triglyceride (1-18:0, 2-16:1, 3-16:0) [endoplasmic reticulum membrane] | several | - | - | -
TAG (1-18:0, 2-16:1, 3-16:1) transport, ER membrane-lipid particle | triglyceride (1-18:0, 2-16:1, 3-16:1) [endoplasmic reticulum membrane] → triglyceride (1-18:0, 2-16:1, 3-16:1) [lipid particle] | several | - | - | -
TAG (1-18:0, 2-16:1, 3-16:1) transport, ER membrane-lipid particle (reversible) | triglyceride (1-18:0, 2-16:1, 3-16:1) [lipid particle] → triglyceride (1-18:0, 2-16:1, 3-16:1) [endoplasmic reticulum membrane] | several | - | - | -
TAG (1-18:0, 2-16:1, 3-18:0) transport, ER membrane-lipid particle | triglyceride (1-18:0, 2-16:1, 3-18:0) [endoplasmic reticulum membrane] → triglyceride (1-18:0, 2-16:1, 3-18:0) [lipid particle] | several | - | - | -
TAG (1-18:0, 2-16:1, 3-18:0) transport, ER membrane-lipid particle (reversible) | triglyceride (1-18:0, 2-16:1, 3-18:0) [lipid particle] → triglyceride (1-18:0, 2-16:1, 3-18:0) [endoplasmic reticulum membrane] | several | - | - | -
TAG (1-18:0, 2-16:1, 3-18:1) transport, ER membrane-lipid particle | triglyceride (1-18:0, 2-16:1, 3-18:1) [endoplasmic reticulum membrane] → triglyceride (1-18:0, 2-16:1, 3-18:1) [lipid particle] | several | - | - | -
TAG (1-18:0, 2-16:1, 3-18:1) transport, ER membrane-lipid particle (reversible) | triglyceride (1-18:0, 2-16:1, 3-18:1) [lipid particle] → triglyceride (1-18:0, 2-16:1, 3-18:1) [endoplasmic reticulum membrane] | several | - | - | -
TAG (1-18:1, 2-16:1, 3-16:0) transport, ER membrane-lipid particle | triglyceride (1-18:1, 2-16:1, 3-16:0) [endoplasmic reticulum membrane] → triglyceride (1-18:1, 2-16:1, 3-16:0) [lipid particle] | several | - | - | -
TAG (1-18:1, 2-16:1, 3-16:0) transport, ER membrane-lipid particle (reversible) | triglyceride (1-18:1, 2-16:1, 3-16:0) [lipid particle] → triglyceride (1-18:1, 2-16:1, 3-16:0) [endoplasmic reticulum membrane] | several | - | - | -
TAG (1-18:1, 2-16:1, 3-16:1) transport, ER membrane-lipid particle | triglyceride (1-18:1, 2-16:1, 3-16:1) [endoplasmic reticulum membrane] → triglyceride (1-18:1, 2-16:1, 3-16:1) [lipid particle] | several | - | - | -
TAG (1-18:1, 2-16:1, 3-16:1) transport, ER membrane-lipid particle (reversible) | triglyceride (1-18:1, 2-16:1, 3-16:1) [lipid particle] → triglyceride (1-18:1, 2-16:1, 3-16:1) [endoplasmic reticulum membrane] | several | - | - | -
TAG (1-18:1, 2-16:1, 3-18:0) transport, ER membrane-lipid particle | triglyceride (1-18:1, 2-16:1, 3-18:0) [endoplasmic reticulum membrane] → triglyceride (1-18:1, 2-16:1, 3-18:0) [lipid particle] | several | - | - | -
TAG (1-18:1, 2-16:1, 3-18:0) transport, ER membrane-lipid particle (reversible) | triglyceride (1-18:1, 2-16:1, 3-18:0) [lipid particle] → triglyceride (1-18:1, 2-16:1, 3-18:0) [endoplasmic reticulum membrane] | several | - | - | -
TAG (1-18:1, 2-16:1, 3-18:1) transport, ER membrane-lipid particle | triglyceride (1-18:1, 2-16:1, 3-18:1) [endoplasmic reticulum membrane] → triglyceride (1-18:1, 2-16:1, 3-18:1) [lipid particle] | several | - | - | -
TAG (1-18:1, 2-16:1, 3-18:1) transport, ER membrane-lipid particle (reversible) | triglyceride (1-18:1, 2-16:1, 3-18:1) [lipid particle] → triglyceride (1-18:1, 2-16:1, 3-18:1) [endoplasmic reticulum membrane] | several | - | - | -
TAG (1-16:0, 2-18:1, 3-16:0) transport, ER membrane-lipid particle | triglyceride (1-16:0, 2-18:1, 3-16:0) [endoplasmic reticulum membrane] → triglyceride (1-16:0, 2-18:1, 3-16:0) [lipid particle] | several | - | - | -
TAG (1-16:0, 2-18:1, 3-16:0) transport, ER membrane-lipid particle (reversible) | triglyceride (1-16:0, 2-18:1, 3-16:0) [lipid particle] → triglyceride (1-16:0, 2-18:1, 3-16:0) [endoplasmic reticulum membrane] | several | - | - | -
TAG (1-16:0, 2-18:1, 3-16:1) transport, ER membrane-lipid particle | triglyceride (1-16:0, 2-18:1, 3-16:1) [endoplasmic reticulum membrane] → triglyceride (1-16:0, 2-18:1, 3-16:1) [lipid particle] | several | - | - | -
TAG (1-16:0, 2-18:1, 3-16:1) transport, ER membrane-lipid particle (reversible) | triglyceride (1-16:0, 2-18:1, 3-16:1) [lipid particle] → triglyceride (1-16:0, 2-18:1, 3-16:1) [endoplasmic reticulum membrane] | several | - | - | -
TAG (1-16:0, 2-18:1, 3-18:0) transport, ER membrane-lipid particle | triglyceride (1-16:0, 2-18:1, 3-18:0) [endoplasmic reticulum membrane] → triglyceride (1-16:0, 2-18:1, 3-18:0) [lipid particle] | several | - | - | -
TAG (1-16:0, 2-18:1, 3-18:0) transport, ER membrane-lipid particle (reversible) | triglyceride (1-16:0, 2-18:1, 3-18:0) [lipid particle] → triglyceride (1-16:0, 2-18:1, 3-18:0) [endoplasmic reticulum membrane] | several | - | - | -
TAG (1-16:0, 2-18:1, 3-18:1) transport, ER membrane-lipid particle | triglyceride (1-16:0, 2-18:1, 3-18:1) [endoplasmic reticulum membrane] → triglyceride (1-16:0, 2-18:1, 3-18:1) [lipid particle] | several | - | - | -
TAG (1-16:0, 2-18:1, 3-18:1) transport, ER membrane-lipid particle (reversible) | triglyceride (1-16:0, 2-18:1, 3-18:1) [lipid particle] → triglyceride (1-16:0, 2-18:1, 3-18:1) [endoplasmic reticulum membrane] | several | - | - | -
TAG (1-16:1, 2-18:1, 3-16:0) transport, ER membrane-lipid particle | triglyceride (1-16:1, 2-18:1, 3-16:0) [endoplasmic reticulum membrane] → triglyceride (1-16:1, 2-18:1, 3-16:0) [lipid particle] | several | - | - | -
TAG (1-16:1, 2-18:1, 3-16:0) transport, ER membrane-lipid particle (reversible) | triglyceride (1-16:1, 2-18:1, 3-16:0) [lipid particle] → triglyceride (1-16:1, 2-18:1, 3-16:0) [endoplasmic reticulum membrane] | several | - | - | -
TAG (1-16:1, 2-18:1, 3-16:1) transport, ER membrane-lipid particle | triglyceride (1-16:1, 2-18:1, 3-16:1) [endoplasmic reticulum membrane] → triglyceride (1-16:1, 2-18:1, 3-16:1) [lipid particle] | several | - | - | -
TAG (1-16:1, 2-18:1, 3-16:1) transport, ER membrane-lipid particle (reversible) | triglyceride (1-16:1, 2-18:1, 3-16:1) [lipid particle] → triglyceride (1-16:1, 2-18:1, 3-16:1) [endoplasmic reticulum membrane] | several | - | - | -
TAG (1-16:1, 2-18:1, 3-18:0) transport, ER membrane-lipid particle | triglyceride (1-16:1, 2-18:1, 3-18:0) [endoplasmic reticulum membrane] → triglyceride (1-16:1, 2-18:1, 3-18:0) [lipid particle] | several | - | - | -
TAG (1-16:1, 2-18:1, 3-18:0) transport, ER membrane-lipid particle (reversible) | triglyceride (1-16:1, 2-18:1, 3-18:0) [lipid particle] → triglyceride (1-16:1, 2-18:1, 3-18:0) [endoplasmic reticulum membrane] | several | - | - | -
TAG (1-16:1, 2-18:1, 3-18:1) transport, ER membrane-lipid particle | triglyceride (1-16:1, 2-18:1, 3-18:1) [endoplasmic reticulum membrane] → triglyceride (1-16:1, 2-18:1, 3-18:1) [lipid particle] | several | - | - | -
TAG (1-16:1, 2-18:1, 3-18:1) transport, ER membrane-lipid particle (reversible) | triglyceride (1-16:1, 2-18:1, 3-18:1) [lipid particle] → triglyceride (1-16:1, 2-18:1, 3-18:1) [endoplasmic reticulum membrane] | several | - | - | -
TAG (1-18:0, 2-18:1, 3-16:0) transport, ER membrane-lipid particle | triglyceride (1-18:0, 2-18:1, 3-16:0) [endoplasmic reticulum membrane] → triglyceride (1-18:0, 2-18:1, 3-16:0) [lipid particle] | several | - | - | -
TAG (1-18:0, 2-18:1, 3-16:0) transport, ER membrane-lipid particle (reversible) | triglyceride (1-18:0, 2-18:1, 3-16:0) [lipid particle] → triglyceride (1-18:0, 2-18:1, 3-16:0) [endoplasmic reticulum membrane] | several | - | - | -
TAG (1-18:0, 2-18:1, 3-16:1) transport, ER membrane-lipid particle | triglyceride (1-18:0, 2-18:1, 3-16:1) [endoplasmic reticulum membrane] → triglyceride (1-18:0, 2-18:1, 3-16:1) [lipid particle] | several | - | - | -